MapMan bin: Protein homeostasis > proteolysis > metallopeptidase activities > aminopeptidase activities > M20-class IAA-amino acid hydrolase
Species: Sequoiadendron giganteum
Database: MapMan bin assignment (PLAZA 5.0)
Identifier: 19.4.5.6.6
Parent bin: Protein homeostasis > proteolysis > metallopeptidase activities > aminopeptidase activities

Genes assigned to this bin (16):
SEGI_06815 SEGI_07607 SEGI_07915 SEGI_09097 SEGI_10744 SEGI_14925 SEGI_15440 SEGI_18296 SEGI_19558 SEGI_22735 SEGI_27413 SEGI_29265 SEGI_33483 SEGI_35919 SEGI_36641 SEGI_37447
